A KEGG organism pathway
Organism: Acidithiobacillus ferrianus (Prokaryotes > Bacteria > other Pseudomonadota > Acidithiobacillus)
Genes are placed on KEGG's reference pathway by orthology. The organism may not use every step.
Only part of this genome's gene assignments is listed here.

Reactions:
- L-Tyrosine <=> 3-(4-Hydroxyphenyl)pyruvate. L-Tyrosine + 2-Oxoglutarate <=> 3-(4-Hydroxyphenyl)pyruvate + L-Glutamate (R00734, EC 2.6.1.9). Catalysed by histidinol-phosphate aminotransferase: hisC (GL267_000435), hisC (GL267_000905), hisC (GL267_011765).

Name of this pathway: Novobiocin biosynthesis - Acidithiobacillus ferrianus
KEGG pathway afh00401
Class: Metabolism > Biosynthesis of other secondary metabolites
